# Biosynthesis of unsaturated fatty acids - Leifsonia shinshuensis
KEGG pathway lse01040
Organism: Leifsonia shinshuensis (Prokaryotes > Bacteria > Actinomycetota > Leifsonia)
Projected from a reference pathway through KEGG orthologs, so not all of it need apply to this organism.
Only part of this genome's gene assignments is listed here.
Class: Metabolism > Lipid metabolism

Reactions:
* (6Z,9Z,12Z,15Z,18Z,21Z)-Tetracosahexaenoyl-CoA => (2E,6Z,9Z,12Z,15Z,18Z,21Z)-Tetracosaheptaenoyl-CoA. (6Z,9Z,12Z,15Z,18Z,21Z)-Tetracosahexaenoyl-CoA + Oxygen <=> (2E,6Z,9Z,12Z,15Z,18Z,21Z)-Tetracosaheptaenoyl-CoA + Hydrogen peroxide (R07934, EC 1.3.3.6). Catalysed by acyl-CoA oxidase: F1C12_17165.
* (6Z,9Z,12Z,15Z,18Z)-Tetracosapentaenoyl-CoA => (2E,6Z,9Z,12Z,15Z,18Z)-Tetracosahexaenoyl-CoA. (6Z,9Z,12Z,15Z,18Z)-Tetracosapentaenoyl-CoA + Oxygen <=> (2E,6Z,9Z,12Z,15Z,18Z)-Tetracosahexaenoyl-CoA + Hydrogen peroxide (R07950, EC 1.3.3.6). Catalysed by acyl-CoA oxidase: F1C12_17165.
* Palmitoyl-CoA => Hexadecanoic acid. Palmitoyl-CoA + H2O <=> CoA + Hexadecanoic acid (R01274, EC 3.1.2.2, 3.1.2.20, 3.1.2.-). Catalysed by acyl-CoA thioesterase I: F1C12_04705, F1C12_04710, F1C12_17895, F1C12_18760; acyl-CoA thioesterase II: F1C12_04220.
